Sulfur metabolism in Perca flavescens

Class: Energy metabolism. Proteins placed by automatic annotation (unreviewed entries).

Member: sulfite oxidase (EC 1.8.3.1). Genes: EPR50_G00040990 (A0A484DGH4)
  sulfite + O2 + H2O = sulfate + H2O2 [RHEA:24600]
